# Pyruvate metabolism - Opisthocomus hoazin (hoatzin)
KEGG pathway oha00620
Organism: Opisthocomus hoazin (hoatzin) (Eukaryotes > Animals > Birds > other Neoaves)
Projected from a reference pathway through KEGG orthologs, so not all of it need apply to this organism.
Class: Metabolism > Carbohydrate metabolism

Pyruvate oxidation, pyruvate => acetyl-CoA (module M00307, complete in this genome):
Step 1: Pyruvate + Thiamin diphosphate => 2-(alpha-Hydroxyethyl)thiamine diphosphate. Pyruvate + Thiamin diphosphate <=> 2-(alpha-Hydroxyethyl)thiamine diphosphate + CO2 (R00014, EC 1.2.4.1). Catalysed by pyruvate dehydrogenase E1 component subunit alpha: PDHA1 (104334997); pyruvate dehydrogenase E1 component subunit beta: PDHB (104331362).
Step 2: 2-(alpha-Hydroxyethyl)thiamine diphosphate + Enzyme N6-(lipoyl)lysine <=> [Dihydrolipoyllysine-residue acetyltransferase] S-acetyldihydrolipoyllysine + Thiamin diphosphate (R03270, EC 1.2.4.1). Catalysed by pyruvate dehydrogenase E1 component subunit alpha: PDHA1; pyruvate dehydrogenase E1 component subunit beta: PDHB.
Step 3: [Dihydrolipoyllysine-residue acetyltransferase] S-acetyldihydrolipoyllysine <=> Acetyl-CoA + Enzyme N6-(dihydrolipoyl)lysine. Acetyl-CoA + Enzyme N6-(dihydrolipoyl)lysine <=> CoA + [Dihydrolipoyllysine-residue acetyltransferase] S-acetyldihydrolipoyllysine (R02569, EC 2.3.1.12). Catalysed by pyruvate dehydrogenase E2 component (dihydrolipoyllysine-residue acetyltransferase): DLAT (104338595).
  Alternative to steps 1-3: Pyruvate => Acetyl-CoA. Pyruvate + CoA + NAD+ <=> Acetyl-CoA + CO2 + NADH + H+ (R00209, EC 1.2.1.104). Catalysed by pyruvate dehydrogenase E1 component subunit alpha: PDHA1; pyruvate dehydrogenase E1 component subunit beta: PDHB; dihydrolipoyl dehydrogenase: DLD (104328739); pyruvate dehydrogenase E2 component (dihydrolipoyllysine-residue acetyltransferase): DLAT.
Step 4: Enzyme N6-(dihydrolipoyl)lysine <=> Enzyme N6-(lipoyl)lysine. Enzyme N6-(dihydrolipoyl)lysine + NAD+ <=> Enzyme N6-(lipoyl)lysine + NADH + H+ (R07618, EC 1.8.1.4). Catalysed by dihydrolipoyl dehydrogenase: DLD.

Further reactions:
  (S)-Malate <=> Pyruvate + CO2. (S)-Malate + NADP+ <=> Pyruvate + CO2 + NADPH + H+ (R00216, EC 1.1.1.40). Catalysed by malate dehydrogenase (oxaloacetate-decarboxylating)(NADP+): ME3 (104327632), ME1 (104330413).
  Oxaloacetate <=> (S)-Malate. (S)-Malate + NAD+ <=> Oxaloacetate + NADH + H+ (R00342, EC 1.1.1.37). Catalysed by malate dehydrogenase: MDH1 (104333348); malate dehydrogenase: MDH2 (104333649).
  Phosphoenolpyruvate => Pyruvate. ATP + Pyruvate <=> ADP + Phosphoenolpyruvate (R00200, EC 2.7.1.40). Catalysed by pyruvate kinase: PKM (104330618).
  Acetyl phosphate => Acetate. Acetyl phosphate + H2O <=> Acetate + Orthophosphate (R00317, EC 3.6.1.7). Catalysed by acylphosphatase: ACYP2 (104326516).
  Acetyl-CoA => Acetate. Acetyl-CoA + H2O <=> CoA + Acetate (R00227, EC 3.1.2.1). Catalysed by acetyl-CoA hydrolase: ACOT12 (104335504).
  Acetate <=> Acetyl adenylate. ATP + Acetate <=> Diphosphate + Acetyl adenylate (R00316, EC 6.2.1.1). Catalysed by acetyl-CoA synthetase: 104334007, ACSS1 (104334348), ACSS2 (104338327).
  Acetyl adenylate <=> Acetyl-CoA. Acetyl adenylate + CoA <=> AMP + Acetyl-CoA (R00236, EC 6.2.1.1). Catalysed by acetyl-CoA synthetase: 104334007, ACSS1, ACSS2.
  Acetyl-CoA => Acetoacetyl-CoA. 2 Acetyl-CoA <=> CoA + Acetoacetyl-CoA (R00238, EC 2.3.1.9). Catalysed by acetyl-CoA C-acetyltransferase: ACAT1 (104333069), ACAT2 (104334702).
  (S)-Malate <=> Pyruvate. (S)-Malate + NAD+ <=> Pyruvate + CO2 + NADH + H+ (R00214, EC 1.1.1.38). Catalysed by malate dehydrogenase (oxaloacetate-decarboxylating): ME2 (104335572).
  Acetyl-CoA => Malonyl-CoA. ATP + Acetyl-CoA + HCO3- <=> ADP + Orthophosphate + Malonyl-CoA (R00742, EC 6.4.1.2). Catalysed by acetyl-CoA carboxylase / biotin carboxylase 2: ACACB (104331924); acetyl-CoA carboxylase / biotin carboxylase 1: ACACA (104333136).
  Phosphoenolpyruvate => Pyruvate. Nucleoside triphosphate + Pyruvate <=> NDP + Phosphoenolpyruvate (R02320, EC 2.7.1.40). Catalysed by pyruvate kinase: PKM.
  Oxaloacetate <=> Phosphoenolpyruvate. GTP + Oxaloacetate <=> GDP + Phosphoenolpyruvate + CO2 (R00431, EC 4.1.1.32). Catalysed by phosphoenolpyruvate carboxykinase (GTP): PCK1 (104328793).
  Oxaloacetate <=> Phosphoenolpyruvate. ITP + Oxaloacetate <=> IDP + Phosphoenolpyruvate + CO2 (R00726, EC 4.1.1.32). Catalysed by phosphoenolpyruvate carboxykinase (GTP): PCK1.
  (S)-Malate <=> Fumarate. (S)-Malate <=> Fumarate + H2O (R01082, EC 4.2.1.2). Catalysed by fumarate hydratase, class II: FH (104338174).
  (S)-Lactate <=> Pyruvate. (S)-Lactate + NAD+ <=> Pyruvate + NADH + H+ (R00703, EC 1.1.1.27). Catalysed by L-lactate dehydrogenase: 104330107, LDHB (104335269).
  Ethanol <=> Acetaldehyde. Ethanol + NADP+ <=> Acetaldehyde + NADPH + H+ (R00746, EC 1.1.1.2). Catalysed by alcohol dehydrogenase (NADP+): AKR1A1 (104339500).
  Acetaldehyde <=> Acetate. Acetaldehyde + NAD+ + H2O <=> Acetate + NADH + H+ (R00710, EC 1.2.1.3). Catalysed by aldehyde dehydrogenase (NAD+): ALDH2 (104335305), ALDH3A2 (104339644); aldehyde dehydrogenase family 9 member A1: ALDH9A1 (104333710); aldehyde dehydrogenase family 7 member A1: ALDH7A1 (104327313).
  Ethanol <=> Acetaldehyde. Ethanol + NAD+ <=> Acetaldehyde + NADH + H+ (R00754, EC 1.1.1.1). Catalysed by S-(hydroxymethyl)glutathione dehydrogenase / alcohol dehydrogenase: ADH5 (104331704); alcohol dehydrogenase 1/7: 104331643, 104331644.
  (R)-S-Lactoylglutathione => (R)-Lactate. (R)-S-Lactoylglutathione + H2O <=> Glutathione + (R)-Lactate (R01736, EC 3.1.2.6). Catalysed by hydroxyacylglutathione hydrolase: 104330728.
  (R)-Lactaldehyde <=> Methylglyoxal. (R)-Lactaldehyde + NAD+ <=> Methylglyoxal + NADH + H+ (R02527, EC 1.1.1.79). Catalysed by glyoxylate/hydroxypyruvate reductase: GRHPR (104331734).
  (R)-S-Lactoylglutathione <=> Methylglyoxal. (R)-S-Lactoylglutathione <=> Glutathione + Methylglyoxal (R02530, EC 4.4.1.5). Catalysed by lactoylglutathione lyase: GLO1 (104326674).

Other genes on the map:
  PDHX (104330083): pyruvate dehydrogenase protein X component, mitochondrial [K13997]

Modules complete in this genome:
  Pyruvate oxidation, pyruvate => acetyl-CoA (M00307)
